Pathway: Oxidative phosphorylation - Natrinema thermotolerans
KEGG pathway hjt00190
Organism: Natrinema thermotolerans (Prokaryotes > Archaea > Methanobacteriota > Natrinema)
Derived from the reference map by orthology, which does not show that the pathway is active here.
Class: Metabolism > Energy metabolism

Reactions
  Succinate + Quinone => Fumarate + Hydroquinone. Quinone + Succinate <=> Hydroquinone + Fumarate (R02164, EC 1.3.5.1). Catalysed by succinate dehydrogenase flavoprotein subunit: DVR14_03125, DVR14_03180; succinate dehydrogenase iron-sulfur subunit: DVR14_03175; succinate dehydrogenase cytochrome b subunit: sdhC (DVR14_03165); succinate dehydrogenase membrane anchor subunit: DVR14_03170.
  Ubiquinone + NADH + H+ => Ubiquinol + NAD+. Ubiquinone + NADH + H+ + 4 H+ <=> Ubiquinol + NAD+ + 4 H+ (R11945, EC 7.1.1.2). Catalysed by NADH-quinone oxidoreductase subunit A: DVR14_05410; NADH-quinone oxidoreductase subunit B: DVR14_05415; NADH-quinone oxidoreductase subunit H: DVR14_05425; NADH-quinone oxidoreductase subunit I: DVR14_05430; NADH-quinone oxidoreductase subunit J: DVR14_05440; NADH-quinone oxidoreductase subunit K: DVR14_05445; NADH-quinone oxidoreductase subunit L: DVR14_05450; NADH-quinone oxidoreductase subunit M: DVR14_05455; NADH-quinone oxidoreductase subunit N: DVR14_05460; NADH-quinone oxidoreductase subunit C/D: DVR14_05420, DVR14_12725.

Other genes on the map
  DVR14_16750: NAD(P)/FAD-dependent oxidoreductase [K03885; EC 1.6.5.9]
  DVR14_20870: NAD(P)/FAD-dependent oxidoreductase [K03885; EC 1.6.5.9]
  cyoE (DVR14_01835): protoheme IX farnesyltransferase [K02257; EC 2.5.1.141]
  DVR14_04360: protoheme IX farnesyltransferase [K02257; EC 2.5.1.141]
  DVR14_19295: heme-copper oxidase subunit III [K02276; EC 7.1.1.9]
  DVR14_23425: heme-copper oxidase subunit III [K02276; EC 7.1.1.9]
  DVR14_01805: cytochrome [K02274; EC 7.1.1.9]

Compounds on the reference map, across all species
H2O; ATP; NAD+; NADH; Oxygen; ADP; Orthophosphate; Diphosphate; Succinate; H+; Fumarate; Triphosphate

Modules complete in this genome
  Succinate dehydrogenase, prokaryotes (M00149)
  Cytochrome c oxidase, prokaryotes (M00155)
  V/A-type ATPase, prokaryotes (M00159)
